XMP biosynthesis via salvage pathway in Streptococcus pseudoporcinus LQ 940-04

Class: Purine metabolism. Proteins placed by automatic annotation (unreviewed entries).

Sub-pathway: XMP from xanthine
Step 1 of 1: xanthine phosphoribosyltransferase (EC 2.4.2.22). Genes: xpt (STRPS_1787, G5KBR4)
  XMP + diphosphate = xanthine + 5-phospho-alpha-D-ribose 1-diphosphate [RHEA:10800]
